MapMan bin: Lipid metabolism > fatty acid biosynthesis > acetyl-CoA carboxylation > polymeric acetyl-CoA carboxylase complex
Species: Glycine max
Database: MapMan bin assignment (PLAZA 5.0)
Identifier: 5.1.3.2
Parent bin: Lipid metabolism > fatty acid biosynthesis > acetyl-CoA carboxylation
Child terms with annotated genes: Lipid metabolism > fatty acid biosynthesis > acetyl-CoA carboxylation > polymeric acetyl-CoA carboxylase complex > carboxyltransferase subunit alpha (3); Lipid metabolism > fatty acid biosynthesis > acetyl-CoA carboxylation > polymeric acetyl-CoA carboxylase complex > BC-BCCP-BADC subcomplex (11)

Lipid metabolism > fatty acid biosynthesis > acetyl-CoA carboxylation > polymeric acetyl-CoA carboxylase complex > carboxyltransferase subunit alpha (3):
- ACCA-1 (alpha-carboxyltransferase aCT-1 precursor)
- ACCA-2 (alfa-carboxyltransferase precursor)
- ACCA-3 (carboxyl transferase alpha subunit)

Lipid metabolism > fatty acid biosynthesis > acetyl-CoA carboxylation > polymeric acetyl-CoA carboxylase complex > BC-BCCP-BADC subcomplex (11):
ACCB-2, LOC100792471, LOC100782864, ACCB-1, LOC100782296, ACCC-2, LOC100777962, LOC100807065, ACCC-3, LOC100809495, LOC100778244
